Organism: Rhizobium terricola. Proteins placed by automatic annotation (unreviewed entries).

Sub-pathway: 3-deoxy-D-manno-octulosonate from D-ribulose 5-phosphate
Step 2 of 3: 3-deoxy-8-phosphooctulonate synthase (EC 2.5.1.55). Genes: kdsA (HHL25_04880, A0A7Y0AU28)
  D-arabinose 5-phosphate + phosphoenolpyruvate + H2O = 3-deoxy-alpha-D-manno-2-octulosonate-8-phosphate + phosphate [RHEA:14053]

Pathway: 3-deoxy-D-manno-octulosonate biosynthesis (carbohydrate biosynthesis) in Rhizobium terricola.
